daphnetin modification

Organism: Panicum virgatum
Source: SwitchgrassCyc enzyme list, placed on PMN pathways by enzyme name (computationally predicted pathway/genome database)

Identifier: PWY-7055
Pathway class: Coumarins Biosynthesis
Linked pathways: daphnetin -> daphnin interconversion
Expected taxonomic range: Spermatophyta
Expected taxonomic range: Spermatophyta
References: PMID 18487633, 12480941, 10403826

Summary (from the reference record of this pathway):
Simple hydroxylated and methoxylated coumarins are widely distributed in plants as well as in microorganisms and animals. Contrary to that the more complex coumarins (e.g. bicoumarins) are often highly specific for certain plant families with only limited knowledge about their metabolic scope or physiological functions. Among the estimated 1000 natural occurring coumarins so far only a minority could be linked to metabolic activities in plants such as growth and development processes, or acting as peroxyl radical scavengers [PMID 12480941] and defense agents. Daphnetin (7,8-dihydroxycoumarin), the aglycone of daphnin, has been first isolated and characterized in Hydrangea macrophylla and later on shown to be present in other plant families as well (e.g. ). Daphnetin has been reported to undergo a variety of metabolic modifications. Besides position specific glycosylation in ring position 3 ([PMID 18487633]), 4 (), 7 () and 8 ( () daphnetin was also the exclusive substrate for a O-methyltransferase forming 7-hydroxy-8-methoxycoumarin (hydrangetin) ([PMID 12480941]). Interestingly, daphnetin had also been reported as a protein kinase inhibitor ([PMID 10403826]). The fact that its methoxylation modulated the kinase inhibition and as a result influenced cold acclimation and photosystem II excitation pressure in rye ([PMID 12480941]) has been discussed as a hormone-like signaling event () which has not been reported for coumarins before.

Reactions in order:
1. daphnetin + D-glucopyranose => daphnetin-8-glucoside + H2O (EC 2.4.1.-; RXN-13454)
   no enzyme is linked to this step in the database
2. UDP-α-D-glucose + daphnetin => UDP + 4-O- β -D-glucosyl-daphnetin + H+ (EC 2.4.1.126; RXN-13450)
   no enzyme is linked to this step in the database
3. S-adenosyl-L-methionine + daphnetin => S-adenosyl-L-homocysteine + 7-hydroxy-8-methoxycoumarin + H+ (EC 2.1.1.-; RXN-13448)
   no enzyme is linked to this step in the database
4. UDP-α-D-glucose + daphnetin => UDP + 3-O-β-D-glucosyl-daphnetin + H+ (EC 2.4.1.91; RXN-13452)
   enzyme: daphnetin 3-O-glucosyltransferase, encoded by Pavir.8KG095900

Genes (1): Pavir.8KG095900
